Pathway: Lysine degradation - Clostridium chauvoei
KEGG pathway cchv00310
Organism: Clostridium chauvoei (Prokaryotes > Bacteria > Clostridia > Clostridium)
Genes are placed on KEGG's reference pathway by orthology. The organism may not use every step.
Class: Metabolism > Amino acid metabolism

[Reactions]
Acetoacetyl-CoA => Acetyl-CoA. 2 Acetyl-CoA <=> CoA + Acetoacetyl-CoA (R00238, EC 2.3.1.9). Catalysed by acetyl-CoA C-acetyltransferase: BTM20_12120.
L-3-Aminobutyryl-CoA => Crotonoyl-CoA. L-3-Aminobutyryl-CoA <=> Crotonoyl-CoA + Ammonia (R03030, EC 4.3.1.14). Catalysed by 3-aminobutyryl-CoA ammonia-lyase: BTM20_08305, BTM20_08310.
4-Trimethylammoniobutanal => 4-Trimethylammoniobutanoate. 4-Trimethylammoniobutanal + NAD+ + H2O <=> 4-Trimethylammoniobutanoate + NADH + H+ (R03283, EC 1.2.1.3). Catalysed by aldehyde dehydrogenase (NAD+): BTM20_12745.
